# Biosynthesis of various plant secondary metabolites - Formosa sediminum
KEGG pathway fop00999
Organism: Formosa sediminum (Prokaryotes > Bacteria > Bacteroidota > Formosa)
Genes are placed on KEGG's reference pathway by orthology. The organism may not use every step.
Class: Metabolism > Biosynthesis of other secondary metabolites

## Reactions
  L-Methionine => S-Adenosyl-L-methionine. Orthophosphate + Diphosphate + S-Adenosyl-L-methionine <=> ATP + L-Methionine + H2O (R00177, EC 2.5.1.6). Catalysed by S-adenosylmethionine synthetase: FNB79_02385.
  cis-beta-D-Glucosyl-2-hydroxycinnamate => cis-2-Hydroxycinnamate. cis-beta-D-Glucosyl-2-hydroxycinnamate + H2O <=> cis-2-Hydroxycinnamate + D-Glucose (R04998, EC 3.2.1.21). Catalysed by beta-glucosidase: bglX (FNB79_00800), FNB79_09990, bglX (FNB79_16505); beta-glucosidase: FNB79_12275.
